MapMan bin: External stimuli response > pathogen > defense mechanisms > systemic acquired resistance (SAR) > pipecolic acid metabolism > cyclodeaminase (SARD4)
Species: Schrenkiella parvula
Database: MapMan bin assignment (PLAZA 5.0)
Identifier: 26.9.3.1.5.2
Parent bin: External stimuli response > pathogen > defense mechanisms > systemic acquired resistance (SAR) > pipecolic acid metabolism

Genes assigned to this bin (1):
- Sp6g14950
